A KEGG organism pathway
Organism: Colius striatus (speckled mousebird) (Eukaryotes > Animals > Birds > other Telluraves)
Genes are placed on KEGG's reference pathway by orthology. The organism may not use every step.

## Reaction sequence 1
1) sn-Glycerol 3-phosphate => 1-Acyl-sn-glycerol 3-phosphate. sn-Glycerol 3-phosphate + Acyl-CoA <=> 1-Acyl-sn-glycerol 3-phosphate + CoA (R00851, EC 2.3.1.15). Catalysed by glycerol-3-phosphate O-acyltransferase 1/2: GPAM (104558705), GPAT2 (104562651); glycerol-3-phosphate O-acyltransferase 3/4: 104552355, AGPAT9 (104554595), GPAT4 (104561166).
2) 1-Acyl-sn-glycerol 3-phosphate => Phosphatidate. Phosphatidate + CoA <=> 1-Acyl-sn-glycerol 3-phosphate + Acyl-CoA (R02241, EC 2.3.1.51). Catalysed by lysophosphatidate acyltransferase: AGPAT2 (104561357); lysocardiolipin and lysophospholipid acyltransferase: LCLAT1 (104561227); lysophospholipid acyltransferase 1/2: MBOAT1 (104562473); lysophosphatidic acid acyltransferase / lysophosphatidylinositol acyltransferase: AGPAT4 (104557744), AGPAT3 (104562036); lysophosphatidiate acyltransferase: AGPAT5 (104563209).
3) Phosphatidate => 1,2-Diacyl-sn-glycerol. Phosphatidate + H2O <=> 1,2-Diacyl-sn-glycerol + Orthophosphate (R02239, EC 3.1.3.4). Catalysed by phospholipid phosphatase: PLPP1 (104550050), PLPP3 (104553941), PLPP2 (104556336); phosphatidate phosphatase LPIN: LPIN1 (104554468), LPIN3 (104560679), LPIN2 (104561564); diacylglycerol diphosphate phosphatase / phosphatidate phosphatase: PLPP4 (104551877).
4) 1,2-Diacyl-sn-glycerol => Triacylglycerol. Triacylglycerol + CoA <=> 1,2-Diacyl-sn-glycerol + Acyl-CoA (R02251, EC 2.3.1.20). Catalysed by diacylglycerol O-acyltransferase 2: DGAT2 (104561220).

## Reaction sequence 2
1) Triacylglycerol => 1,2-Diacyl-sn-glycerol. Triacylglycerol + H2O <=> 1,2-Diacyl-sn-glycerol + Fatty acid (R02250, EC 3.1.1.3). Catalysed by pancreatic triacylglycerol lipase: 104560107; pancreatic lipase-related protein 3: 104559821, 104560109; patatin-like phospholipase domain-containing protein 2: 104556172, PNPLA2 (104563559); hepatic triacylglycerol lipase: LIPC (104550822); endothelial lipase: LIPG (104561070).
2) 1,2-Diacyl-sn-glycerol => 1-Acylglycerol. 1,2-Diacyl-sn-glycerol + H2O <=> 1-Acylglycerol + Fatty acid (R02687, EC 3.1.1.3). Catalysed by pancreatic triacylglycerol lipase: 104560107; pancreatic lipase-related protein 3: 104559821, 104560109; patatin-like phospholipase domain-containing protein 2: 104556172, PNPLA2; hepatic triacylglycerol lipase: LIPC; endothelial lipase: LIPG.
3) 1-Acylglycerol => Glycerol. 1-Acylglycerol + H2O <=> Glycerol + Fatty acid (R01351, EC 3.1.1.23). Catalysed by acylglycerol lipase: MGLL (104555425).

## Further reactions
- Glycerol => sn-Glycerol 3-phosphate. ATP + Glycerol <=> ADP + sn-Glycerol 3-phosphate (R00847, EC 2.7.1.30). Catalysed by glycerol kinase: GK (104550760).
- 1-Acylglycerol => 1-Acyl-sn-glycerol 3-phosphate. ATP + 1-Acylglycerol <=> ADP + 1-Acyl-sn-glycerol 3-phosphate (R02757, EC 2.7.1.94). Catalysed by acylglycerol kinase: AGK (104550063).
- 1-Acylglycerol => 1,2-Diacyl-sn-glycerol. Acyl-CoA + 1-Acylglycerol <=> CoA + 1,2-Diacyl-sn-glycerol (R03755, EC 2.3.1.22). Catalysed by 2-acylglycerol O-acyltransferase 2: 104549436; 2-acylglycerol O-acyltransferase 1: MOGAT1 (104551022); DGAT1/2-independent enzyme synthesizing storage lipids: 104551682, TMEM68 (104553393).
- 1,2-Diacyl-sn-glycerol => Phosphatidate. ATP + 1,2-Diacyl-sn-glycerol <=> ADP + Phosphatidate (R02240, EC 2.7.1.107). Catalysed by diacylglycerol kinase (ATP): DGKZ (104556450), DGKE (104556747), DGKQ (104558136), DGKD (104560103), DGKH (104561557), DGKI (104562901).
- Triacylglycerol => Fatty acid + 1,2-Diacyl-sn-glycerol. Glycerol + Fatty acid <=> Triacylglycerol (R01350, EC 3.1.1.34). Catalysed by lipoprotein lipase: LPL (104561210).
- 1-Acylglycerol => 1,2-Diacyl-sn-glycerol. 2,3-Dehydroacyl-CoA + 1-Acylglycerol <=> CoA + 1,2-Diacyl-sn-glycerol (R03756, EC 2.3.1.22). Catalysed by 2-acylglycerol O-acyltransferase 2: 104549436; 2-acylglycerol O-acyltransferase 1: MOGAT1; DGAT1/2-independent enzyme synthesizing storage lipids: 104551682, TMEM68.
- Glycerol <=> D-Glyceraldehyde. Glycerol + NAD+ <=> D-Glyceraldehyde + NADH + H+ (R01036, EC 1.1.1.21). Catalysed by aldehyde reductase: 104549638, 104549971.
- D-Glyceraldehyde <=> D-Glycerate. D-Glyceraldehyde + NAD+ + H2O <=> D-Glycerate + NADH + H+ (R01752, EC 1.2.1.3). Catalysed by aldehyde dehydrogenase (NAD+): ALDH2 (104558972), ALDH3A2 (104561355); aldehyde dehydrogenase family 9 member A1: ALDH9A1 (104560212); aldehyde dehydrogenase family 7 member A1: ALDH7A1 (104562101).
- D-Glycerate => 2-Phospho-D-glycerate. D-Glycerate + ATP <=> 2-Phospho-D-glycerate + ADP (R08572, EC 2.7.1.165). Catalysed by glycerate 2-kinase: GLYCTK (104557443).
- Glycerol <=> D-Glyceraldehyde. Glycerol + NADP+ <=> D-Glyceraldehyde + NADPH + H+ (R01041, EC 1.1.1.2, 1.1.1.21). Catalysed by alcohol dehydrogenase (NADP+): AKR1A1 (104558928); aldehyde reductase: 104549638, 104549971.

The pathway described above: Glycerolipid metabolism - Colius striatus (speckled mousebird)
KEGG pathway csti00561
Class: Metabolism > Lipid metabolism

## Modules complete in this genome
- Acylglycerol degradation (M00098)
- Triacylglycerol biosynthesis (M00089)
